Organism: Ananas comosus
Source: MapMan bin assignment (PLAZA 5.0)

Genes assigned to this bin (1):
- LOC109724127 (D-alanine--D-alanine ligase)

MapMan bin: Cell cycle organisation > organelle division > plastid division > peptidoglycan system > UDP-N-acetylmuramic acid pentapeptide formation > D-alanine:D-alanine ligase (DDL)
Identifier: 13.6.1.8.2.5
Parent bin: Cell cycle organisation > organelle division > plastid division > peptidoglycan system > UDP-N-acetylmuramic acid pentapeptide formation
